# Lipid metabolism > glycerolipid biosynthesis > phosphatidylethanolamine > lyso-phosphatidylethanolamine acyltransferase (LPEAT)

Organism: Marchantia polymorpha
Source: MapMan bin assignment (PLAZA 5.0)

Genes assigned to this bin (3):
- Mapoly0012s0208
- Mapoly0057s0031
- Mapoly0076s0022

Identifier: 5.2.4.4
Parent bin: Lipid metabolism > glycerolipid biosynthesis > phosphatidylethanolamine
